# Carbohydrate metabolism > oxidative pentose phosphate pathway > non-oxidative phase

Organism: Glycine max
Source: MapMan bin assignment (MapMan store resource 533)

Carbohydrate metabolism > oxidative pentose phosphate pathway > non-oxidative phase > ribose 5-phosphate isomerase (4):
- LOC100792666 (probable ribose-5-phosphate isomerase)
- LOC100790894 (probable ribose-5-phosphate isomerase 2)
- LOC100795150 (probable ribose-5-phosphate isomerase 2)
- LOC100781866 (probable ribose-5-phosphate isomerase 3, chloroplastic)

Carbohydrate metabolism > oxidative pentose phosphate pathway > non-oxidative phase > ribulose-phosphate 3-epimerase (2):
- LOC100500085 (ribulose-phosphate 3-epimerase, cytoplasmic isoform)
- LOC100527490 (putative ribulose phosphate 3-epimerase)

Carbohydrate metabolism > oxidative pentose phosphate pathway > non-oxidative phase > transketolase (3):
- LOC100781676 (transketolase, chloroplastic)
- LOC100805786 (transketolase, chloroplastic)
- LOC100818028 (transketolase, chloroplastic)

Carbohydrate metabolism > oxidative pentose phosphate pathway > non-oxidative phase > transaldolase (9):
LOC100807267, LOC100816075, glyma.02g189100, glyma.03g072600, glyma.15g205300, glyma.08g277700, LOC100811673, LOC102666814, LOC106795612

Identifier: 3.9.2
Parent bin: Carbohydrate metabolism > oxidative pentose phosphate pathway
Child terms with annotated genes: Carbohydrate metabolism > oxidative pentose phosphate pathway > non-oxidative phase > ribose 5-phosphate isomerase (4); Carbohydrate metabolism > oxidative pentose phosphate pathway > non-oxidative phase > ribulose-phosphate 3-epimerase (2); Carbohydrate metabolism > oxidative pentose phosphate pathway > non-oxidative phase > transketolase (3); Carbohydrate metabolism > oxidative pentose phosphate pathway > non-oxidative phase > transaldolase (9)
